DTTP biosynthesis in Spiroplasma tabanidicola

Class: Pyrimidine metabolism. Proteins placed by automatic annotation (unreviewed entries).

Member: thymidylate synthase (EC 2.1.1.45). Genes: thyA (STABA_v1c07710, A0A6I6C5J8)
  dUMP + (6R)-5,10-methylene-5,6,7,8-tetrahydrofolate = 7,8-dihydrofolate + dTMP [RHEA:12104]
